Glycosaminoglycan degradation in Serratia proteamaculans (strain 568)
Subsystem of Path2Models BMID000000140805, a genome-scale metabolic model of Serratia proteamaculans (strain 568). It holds 2 reactions and 2 genes.
The model assigns no subsystems; reactions are grouped by the KEGG pathway of their KEGG reaction, so a group may be only a fragment of its pathway. Arrows are two-way because the pipeline did not curate directions.

1. R07809_c (MNXR17571_i), EC 3.2.1.52
   H2O + MNXM9280 <-> N-acetyl-D-galactosamine + MNXM9325  (intracellular)
   Genes: Spro_0536 or Spro_1232

2. R07810_c (MNXR17572_i), EC 3.2.1.52
   H2O + MNXM7904 <-> N-acetyl-D-galactosamine + MNXM9325  (intracellular)
   Genes: Spro_0536 or Spro_1232

Genes: Spro_0536, Spro_1232